Organism: Nicotiana sylvestris. Proteins placed by automatic annotation (unreviewed entries).

Other members. Genes: LOC104227476 (A0A1U7WUW9)

Pathway: FAD biosynthesis (cofactor biosynthesis) in Nicotiana sylvestris.
